A KEGG organism pathway
Organism: Deinococcus peraridilitoris (Prokaryotes > Bacteria > Deinococcota > Deinococcus)
Projected from a reference pathway through KEGG orthologs, so not all of it need apply to this organism.
Only part of this genome's gene assignments is listed here.

Reactions
L-Tyrosine <=> 3-(4-Hydroxyphenyl)pyruvate. L-Tyrosine + 2-Oxoglutarate <=> 3-(4-Hydroxyphenyl)pyruvate + L-Glutamate (R00734, EC 2.6.1.1). Catalysed by aspartate aminotransferase: Deipe_3013.
5-Carboxy-2-oxohept-3-enedioate => 2-Hydroxyhepta-2,4-dienedioate. 5-Carboxy-2-oxohept-3-enedioate <=> 2-Hydroxyhepta-2,4-dienedioate + CO2 (R04380, EC 4.1.1.68). Catalysed by 5-oxopent-3-ene-1,2,5-tricarboxylate decarboxylase / 2-hydroxyhepta-2,4-diene-1,7-dioate isomerase: Deipe_0880.
2-Hydroxyhepta-2,4-dienedioate <=> 2-Oxohept-3-enedioate. 2-Oxohept-3-enedioate <=> 2-Hydroxyhepta-2,4-dienedioate (R04134, EC 5.3.3.-). Catalysed by 5-oxopent-3-ene-1,2,5-tricarboxylate decarboxylase / 2-hydroxyhepta-2,4-diene-1,7-dioate isomerase: Deipe_0880.
3,4-Dihydroxy-L-phenylalanine => Dopamine. 3,4-Dihydroxy-L-phenylalanine <=> Dopamine + CO2 (R02080, EC 4.1.1.28). Catalysed by aromatic-L-amino-acid/L-tryptophan decarboxylase: Deipe_3248.
L-Tyrosine => Tyramine. L-Tyrosine <=> Tyramine + CO2 (R00736, EC 4.1.1.28). Catalysed by aromatic-L-amino-acid/L-tryptophan decarboxylase: Deipe_3248.
Tyramine => 4-Hydroxyphenylacetaldehyde. Tyramine + H2O + Oxygen <=> 4-Hydroxyphenylacetaldehyde + Ammonia + Hydrogen peroxide (R02382, EC 1.4.3.4). Catalysed by monoamine oxidase: Deipe_2220.
Succinate semialdehyde => Succinate. Succinate semialdehyde + NAD+ + H2O <=> Succinate + NADH + H+ (R00713, EC 1.2.1.16). Catalysed by succinate-semialdehyde dehydrogenase / glutarate-semialdehyde dehydrogenase: Deipe_3925.
Succinate semialdehyde => Succinate. Succinate semialdehyde + NADP+ + H2O <=> Succinate + NADPH + H+ (R00714, EC 1.2.1.16, 1.2.1.79). Catalysed by succinate-semialdehyde dehydrogenase / glutarate-semialdehyde dehydrogenase: Deipe_3925.
Dopamine => 3,4-Dihydroxyphenylacetaldehyde. Dopamine + H2O + Oxygen <=> 3,4-Dihydroxyphenylacetaldehyde + Ammonia + Hydrogen peroxide (R04300, EC 1.4.3.4). Catalysed by monoamine oxidase: Deipe_2220.
3-Methoxytyramine => 3-Methoxy-4-hydroxyphenylacetaldehyde. 3-Methoxytyramine + H2O + Oxygen <=> 3-Methoxy-4-hydroxyphenylacetaldehyde + Hydrogen peroxide + Ammonia (R04890, EC 1.4.3.4). Catalysed by monoamine oxidase: Deipe_2220.
L-Noradrenaline => 3,4-Dihydroxymandelaldehyde. L-Noradrenaline + H2O + Oxygen <=> 3,4-Dihydroxymandelaldehyde + Ammonia + Hydrogen peroxide (R02532, EC 1.4.3.4). Catalysed by monoamine oxidase: Deipe_2220.
L-Normetanephrine => 3-Methoxy-4-hydroxyphenylglycolaldehyde. L-Normetanephrine + H2O + Oxygen <=> 3-Methoxy-4-hydroxyphenylglycolaldehyde + Ammonia + Hydrogen peroxide (R04893, EC 1.4.3.4). Catalysed by monoamine oxidase: Deipe_2220.
L-Adrenaline => 3,4-Dihydroxymandelaldehyde. L-Adrenaline + H2O + Oxygen <=> 3,4-Dihydroxymandelaldehyde + Methylamine + Hydrogen peroxide (R02919, EC 1.4.3.4). Catalysed by monoamine oxidase: Deipe_2220.
L-Metanephrine => 3-Methoxy-4-hydroxyphenylglycolaldehyde. L-Metanephrine + H2O + Oxygen <=> 3-Methoxy-4-hydroxyphenylglycolaldehyde + Hydrogen peroxide + Methylamine (R04894, EC 1.4.3.4). Catalysed by monoamine oxidase: Deipe_2220.

This pathway is Tyrosine metabolism - Deinococcus peraridilitoris.
KEGG pathway dpd00350
Class: Metabolism > Amino acid metabolism
